Clusters of the STRING functional association network
Organism: Mesocricetus auratus

Glycine betaine metabolic process, and 2,4-dienoyl-CoA reductase (NADPH) activity: Aldh7a1, LOC101832582, Hpgd, Chdh, Decr2
Fatty acid biosynthesis, and Phosphopantetheine: Mcat, ENSMAUP00000003411, Oxsm, Sugct, Aasdh, LOC110340045, Hsd17b8, Cbr4, Decr1, Olah, Mecr
Phosphopantetheine, and Protein phosphopantetheinylation: Mcat, ENSMAUP00000003411, Oxsm, Aasdh, LOC110340045
malonyl-CoA metabolic process, and Acetate metabolic process: ENSMAUP00000000168, Acss2, Mlycd, Acaca, Acacb, Acot12
Choline/Carnitine o-acyltransferase, and MaoC-like dehydratase domain: Ech1, Chat, Cpt2, LOC110342274, Acadvl
Mixed, incl. Retinol metabolic process, and Aldehyde dehydrogenase (NAD+) activity: Sdr16c5, Rdh12, Hsd17b13, Lrat, Bdh1, Adh4, ENSMAUP00000001565, Aldh1a3, Aox2, Adh5, Cenpv, ADH1, Bdh2, Awat2, Adhfe1, Retsat, ENSMAUP00000004882, Adh6a, Dgat2l6, Bco1, Depdc1, LOC101823051, Aldh2, Rpe65, Aldh1a7, Vat1, Aoc3, Aldh1a1, Smox, Aoc2, Mrtfa, Dhrs4, Aox1, Dhrs3, LOC101830355, Rdh11, Aldh3b2, Rdh10, Aldh3b1, Dhrs1, Sdr16c6, Awat1, Rdh8, Esd, Aldh3a1, Dhrs9, ENSMAUP00000025875
Retinol metabolic process, and 3-hydroxybutyrate dehydrogenase activity: Sdr16c5, Rdh12, Lrat, Bdh1, Aldh1a3, Aox2, Bdh2, Awat2, Retsat, Dgat2l6, Bco1, Depdc1, Rpe65, Aldh1a7, Aldh1a1, Dhrs4, Aox1, Dhrs3, LOC101830355, Rdh11, Rdh10, Sdr16c6, Awat1, Rdh8, Dhrs9
Retinol metabolic process: Sdr16c5, Rdh12, Lrat, Aldh1a3, Aox2, Awat2, Retsat, Bco1, Rpe65, Aldh1a7, Aldh1a1, Dhrs4, Aox1, Dhrs3, LOC101830355, Rdh11, Rdh10, Rdh8, Dhrs9
NADP-retinol dehydrogenase activity, and Aldehyde oxidase: Rdh12, Aldh1a3, Aox2, Bco1, Aldh1a1, Dhrs4, Aox1, Rdh11, Rdh10, Rdh8
NADP-retinol dehydrogenase activity: Rdh12, Aldh1a3, Rdh11, Rdh10, Rdh8
Mixed, incl. androstan-3-alpha,17-beta-diol dehydrogenase activity, and The retinoid cycle in cones (daylight vision): Lrat, Awat2, Retsat, Rpe65, Dhrs3, LOC101830355, Dhrs9
Mixed, incl. Ethanol metabolic process, and Copper amine oxidase: Adh4, Adh5, Cenpv, ADH1, Adhfe1, ENSMAUP00000004882, Adh6a, LOC101823051, Aldh2, Vat1, Aoc3, Smox, Aoc2, Mrtfa, Aldh3b2, Aldh3b1, Dhrs1, Esd, Aldh3a1, ENSMAUP00000025875
SH2B adapter protein, and Transitional stage B cell differentiation: Sh2b1, Traf3ip2, Sh2b2, Traf3ip2-2, Sh2b3
Ethanol metabolic process, and Copper amine oxidase: Adh4, ADH1, Adhfe1, ENSMAUP00000004882, Adh6a, Aldh2, Aoc3, Smox, Aoc2, Mrtfa, Aldh3b2, Aldh3b1, Dhrs1, Aldh3a1, ENSMAUP00000025875
Aldehyde dehydrogenase NAD(P)-dependent, and Ethanol binding: Adh4, ADH1, Aldh3b2, Aldh3b1, Aldh3a1
Alcohol dehydrogenase (NAD+) activity, and Positive regulation of transcription via serum response element binding: Adhfe1, ENSMAUP00000004882, Adh6a, Mrtfa, ENSMAUP00000025875
Mixed, incl. Electron transport from NADPH to Ferredoxin, and Na+/Pi-cotransporter: Lgsn, Bphl, Slc34a3, Aifm3, Rdh13, Sqor, Aifm2, Pepd, Pnkd, Slc34a1, Iyd, Rfk, Isoc2b, Ubap2, Isoc2a, Slc34a2, Fdx2, Isoc1, Fads6, Glul, Fdxr, Metap1d, LOC106022852, Acod1, Pyroxd1, Abhd14a, Fdx1
Mixed, incl. Electron transport from NADPH to Ferredoxin, and Glutamine synthetase, catalytic domain: Lgsn, Aifm3, Iyd, Rfk, Fdx2, Fads6, Glul, Fdxr, Metap1d, Pyroxd1, Fdx1
Glutamine synthetase, catalytic domain, and Electron transport from NADPH to Ferredoxin: Lgsn, Aifm3, Glul, Fdxr, Fdx1
Mixed, incl. Na+/Pi-cotransporter, and Sulphide quinone-reductase: Slc34a3, Rdh13, Sqor, Pnkd, Slc34a1, Isoc2b, Ubap2, Isoc2a, Slc34a2, LOC106022852
Na+/Pi-cotransporter, and UBAP2/protein lingerer: Slc34a3, Slc34a1, Isoc2b, Ubap2, Slc34a2
Ephrin receptor signaling pathway, and Nerve growth factor-like: Epha7, Ephb4, Efnb2, Ntrk3, Ngf, Efna4, Epha4, Efna1, Epha6, Ntrk1, Epha5, Ntf4, Epha2, Ephb2, Efna3, Samd5, Epha3, Ephb3, Efnb3, Ephb6, Ntrk2, Efna5, Ngef, Ephb1, Epha1, Sorcs2, Sort1, Epha10, Efnb1, Ngfr, Epha8, Bdnf, Nradd, Ntf3, Efna2
Mixed, incl. Tyrosine catabolism, and Fumarylacetoacetate (FAA) hydrolase family: Fahd2a, Fahd1, Fah, Hpdl, Tat, Gstz1, Aldh8a1, Hgd, Rnf138, Abhd14b, Hpd, Ttc36
Tyrosine catabolism, and 4-hydroxyphenylpyruvate dioxygenase: Fahd1, Fah, Hpdl, Tat, Gstz1, Hgd, Hpd
Ephrin receptor signaling pathway: Epha7, Ephb4, Efnb2, Efna4, Epha4, Efna1, Epha6, Epha2, Ephb2, Efna3, Epha3, Ephb3, Efnb3, Ephb6, Efna5, Ngef, Ephb1, Epha1, Efnb1, Epha8, Efna2
Retinol binding, and Androgen catabolic process: Rbp2, Hsd17b11, Rlbp1, Rdh14, Clvs1
Tricarboxylic acid cycle, and L-lactate dehydrogenase activity: Ogdhl, Acly, Idh3g, Dlst, ENSMAUP00000001331, Txnrd2, Idh1, Nit2, Pdha1, Pdhx, Fh, Clptm1, Pdhb, Bckdhb, Me3, Aco2, IDH3A, Got1l1, Sucla2, Ldhb, Me2, Dbt, ENSMAUP00000009156, Me1, Idh3a, Sdhc, Ldhc, ENSMAUP00000011766, Txnrd3, Mdh2, Pck2, ENSMAUP00000014449, ENSMAUP00000014712, LOC101830866, Dlat, Bckdha, LOC101824340, Dld, ENSMAUP00000016276, Sdhb, 4933405O20Rik, Mdh1b, Got1, Mdh1, Got2, Txnrd1, Sdhd, Dhtkd1, Pdk1, Idh2, Idh3b, Suclg1, Pdk2, Pck1, Cs, Sdha, Suclg2, Aco1, ENSMAUP00000025111, Ogdh
Ephrin receptor ligand binding domain, and Ephrin: Ephb4, Efnb2, Epha4, Efna1, Epha2, Efna3, Epha3, Ephb3, Efnb3, Ephb6, Efna5, Ephb1, Epha1, Efnb1, Epha8, Efna2
Tricarboxylic acid cycle, and Oxaloacetate metabolic process: Ogdhl, Acly, Idh3g, Dlst, Txnrd2, Idh1, Nit2, Pdha1, Pdhx, Fh, Pdhb, Bckdhb, Aco2, IDH3A, Got1l1, Sucla2, Dbt, Idh3a, Sdhc, Txnrd3, Mdh2, Pck2, ENSMAUP00000014712, Dlat, Bckdha, Dld, Sdhb, 4933405O20Rik, Got1, Mdh1, Got2, Txnrd1, Sdhd, Dhtkd1, Pdk1, Idh2, Idh3b, Suclg1, Pdk2, Pck1, Cs, Sdha, Suclg2, Aco1, Ogdh
Tricarboxylic acid cycle, and Oxaloacetate metabolic process: Ogdhl, Acly, Idh3g, Dlst, Idh1, Nit2, Fh, Aco2, IDH3A, Got1l1, Sucla2, Idh3a, Sdhc, Mdh2, Pck2, ENSMAUP00000014712, Sdhb, 4933405O20Rik, Got1, Mdh1, Got2, Sdhd, Idh2, Idh3b, Suclg1, Pck1, Cs, Sdha, Suclg2, Aco1, Ogdh
Tricarboxylic acid cycle: Ogdhl, Idh3g, Dlst, Idh1, Fh, Aco2, IDH3A, Sucla2, Idh3a, Sdhc, Sdhb, 4933405O20Rik, Sdhd, Idh2, Idh3b, Suclg1, Sdha, Suclg2, Aco1, Ogdh
Citric acid cycle (TCA cycle): Ogdhl, Dlst, Fh, Sucla2, Sdhc, Sdhb, Sdhd, Suclg1, Sdha, Suclg2, Ogdh
succinyl-CoA metabolic process: Ogdhl, Dlst, Sucla2, Suclg1, Suclg2, Ogdh
Succinate dehydrogenase activity: Fh, Sdhc, Sdhb, Sdhd, Sdha
Isocitrate/isopropylmalate dehydrogenase, conserved site: Idh3g, Idh1, Aco2, Idh3a, Idh3b
Notochord formation, and Fasciculation of motor neuron axon: Efna1, Epha2, Epha3, Efna5, Epha1
Oxaloacetate metabolic process: Acly, Got1l1, Mdh2, Pck2, ENSMAUP00000014712, Got1, Mdh1, Got2, Pck1, Cs
Citrate synthase, and L-malate dehydrogenase activity: Acly, ENSMAUP00000014712, Mdh1, Pck1, Cs
Mixed, incl. Microtubule-dependent trafficking of connexons from Golgi to the plasma membrane, and Axonemal microtubule: Enkur, Ribc1, Tubb6, Pacrgl, Tubb1, ENSMAUP00000000935, LOC101831620, Tubb3, Pacrg, 1700012P22Rik, 1700094D03Rik, Cfap20, ENSMAUP00000002946, CUNH1orf194, Ccdc151, Tubb4b, Cfap126, Ttc25, Dclk1, Cfap77, Tubal3, ENSMAUP00000007160, Tekt4, CUNH9orf135, Efhb, Tekt5, Armc3, Efhc1, Cfap53, CUNH19orf71, Tuba4a, Cfap52, Fam166b, Stmn4, 1700001L19Rik, Ttl, Cfap45, Spag8, Tuba8, 1110032A03Rik, Dclk1-2, Dcx, Ccdc114, Tubb4a, LOC106020738, Tubb2a, Wdr90, Mns1, Spaca9, Tubb, Efhc2, ENSMAUP00000023426, Ribc2, Tekt3, CUNH15orf65, Efcab1, Mbd1, Fam183b, Ccdc173
Pyruvate dehydrogenase complex, and Pyridine nucleotide-disulphide oxidoreductase, class I: Txnrd2, Pdha1, Pdhx, Pdhb, Bckdhb, Dbt, Txnrd3, Dlat, Bckdha, Dld, Txnrd1, Dhtkd1, Pdk1, Pdk2
